L-serine biosynthesis in Leiothrix lutea

Class: Amino-acid biosynthesis. Proteins placed by automatic annotation (unreviewed entries).

Sub-pathway: L-serine from 3-phospho-D-glycerate
Step 1 of 3: phosphoglycerate dehydrogenase (EC 1.1.1.95). Genes: Phgdh (LEILUT_R01686, A0A7L1ZHH5)
  (2R)-3-phosphoglycerate + NAD(+) = 3-phosphooxypyruvate + NADH + H(+) [RHEA:12641]
Step 2 of 3: phosphoserine transaminase (EC 2.6.1.52). Genes: Psat1 (LEILUT_R08240, A0A7L2A0Z4)
  O-phospho-L-serine + 2-oxoglutarate = 3-phosphooxypyruvate + L-glutamate [RHEA:14329]
Step 3 of 3: phosphoserine phosphatase (EC 3.1.3.3). Genes: Psph (LEILUT_R06469, A0A7L1ZWQ5)
  O-phospho-L-serine + H2O = L-serine + phosphate [RHEA:21208]
  O-phospho-D-serine + H2O = D-serine + phosphate [RHEA:24873]
